Glycerolipid metabolism in Luteimonas abyssi XH031
Subsystem of EMBL GEMs Luteimonas abyssi XH031, a genome-scale metabolic model of Luteimonas abyssi XH031. It holds 3 reactions and 3 genes.
The model file names no subsystems; reactions are grouped by the subsystem or pathway that their identifiers have in BiGG, VMH, KEGG or MetaCyc, so a group may be only a fragment of its pathway.

1. Alcohol dehydrogenase  glycerol  NADP (ALCD19y), EC 1.1.1.72
   D-Glyceraldehyde + H+ + Nicotinamide adenine dinucleotide phosphate - reduced → Glycerol + Nicotinamide adenine dinucleotide phosphate  (cytosol)
   Genes: WP_058836678.1

2. Dihydroxyacetone kinase (DHAK), EC 2.7.1.29
   ATP + Dihydroxyacetone → ADP + Dihydroxyacetone phosphate + H+  (cytosol)
   Genes: WP_058833971.1

3. D-Glyceraldehyde dehydrogenase (GLYALDDr), EC 1.2.1.3
   D-Glyceraldehyde + H2O + Nicotinamide adenine dinucleotide → (R)-Glycerate + 2 H+ + Nicotinamide adenine dinucleotide - reduced  (cytosol)
   Genes: WP_058833483.1

Genes: WP_058836678.1, WP_058833971.1, WP_058833483.1